# A0A8I5YC26
Organism: Rattus norvegicus (translated from human by orthology)
Evidence: text mining, prediction, high-throughput screens or automatic expansion of pathway diagrams; not curated as such by hand
Identifier: A0A8I5YC26

Text-mined or predicted regulation:
- Transcription factors without a cited paper, each regulates transcription of A0A8I5YC26: A0A8I5ZMQ8, Foxa1, Gata3, Hnf4a [PAZAR, DoRothEA confidence D]